A KEGG organism pathway
Organism: Psychroserpens sp. NJDZ02 (Prokaryotes > Bacteria > Bacteroidota > Psychroserpens)
The steps and any description are KEGG's general ones. This genome's genes are matched to them by orthology.

## Reactions
* Octadecanoyl-[acyl-carrier protein] => Oleoyl-[acyl-carrier protein]. Octadecanoyl-[acyl-carrier protein] + 2 Reduced ferredoxin + Oxygen + 2 H+ <=> Oleoyl-[acyl-carrier protein] + 2 Oxidized ferredoxin + 2 H2O (R03370, EC 1.14.19.2). Catalysed by acyl-[acyl-carrier protein] desaturase: E9099_06365.
* Stearoyl-CoA => Oleoyl-CoA. Stearoyl-CoA + 2 Ferrocytochrome b5 + Oxygen + 2 H+ <=> Oleoyl-CoA + 2 Ferricytochrome b5 + 2 H2O (R02222, EC 1.14.19.1). Catalysed by stearoyl-CoA desaturase (Delta-9 desaturase): E9099_14620.
* Palmitoyl-CoA => Palmitoleoyl-CoA. Palmitoyl-CoA + 2 Ferrocytochrome b5 + Oxygen + 2 H+ <=> Palmitoleoyl-CoA + 2 Ferricytochrome b5 + 2 H2O (R12173, EC 1.14.19.1). Catalysed by stearoyl-CoA desaturase (Delta-9 desaturase): E9099_14620.

This pathway is Biosynthesis of unsaturated fatty acids - Psychroserpens sp. NJDZ02.
KEGG pathway psyn01040
Class: Metabolism > Lipid metabolism
